Limonene and pinene degradation in Corynebacterium gottingense
Subsystem of 702969.3 (emmamglass/ProbioticsAndWomensHealth), a genome-scale metabolic model of Corynebacterium gottingense. It holds 8 reactions and 5 genes.
The model file names no subsystems; reactions are grouped by the subsystem or pathway that their identifiers have in BiGG, VMH, KEGG or MetaCyc, so a group may be only a fragment of its pathway.
Identifiers like amyb:BKN51_26440 are KEGG genes, often of other species, which seem to stand in for this genome's matching genes.

1. limonene,NADPH:oxygen oxidoreductase, EC 1.14.13.107
   (+)-Limonene + NADPH + O2 + H+ => Limonene oxide + H2O + NADP  (cytosol)
   Genes: amyb:BKN51_26440 or sphb:EP837_02941

2. (S)-limonene,NADH:oxygen oxidoreductase, EC 1.14.13.107
   Limonene + NADH + O2 + H+ => (4S)-Limonene-1,2-epoxide + H2O + NAD  (cytosol)
   Genes: amyb:BKN51_26440 or sphb:EP837_02941

3. Limonene 1,2-Monooxygenase, EC 1.14.13.107
   NADH + O2 + H+ + (+)-Limonene => H2O + NAD + Limonene oxide  (cytosol)
   Genes: amyb:BKN51_26440 or sphb:EP837_02941

4. (S)-limonene,NADPH:oxygen oxidoreductase, EC 1.14.13.107
   NADPH + O2 + H+ + Limonene => H2O + NADP + (4S)-Limonene-1,2-epoxide  (cytosol)
   Genes: amyb:BKN51_26440 or sphb:EP837_02941

5. 4-isopropenyl-7-methyloxepan-2-one lactonohydrolase, EC 3.1.1.83
   (4S,7R)-4-Isopropenyl-7-methyl-2-oxo-oxepanone + H2O => (3S)-6-Hydroxy-3-isopropenyl-heptanoate + H+  (cytosol)
   Genes: lmoi:VV02_08280

6. Aldehyde:NAD+ oxidoreductase, EC 1.2.1.3
   Perillaldehyde + H2O + NAD <=> Perillic acid + NADH + 2 H+  (cytosol)
   Genes: sld:T261_0279

7. cis-2-Methyl-5-isopropylhexa-2,5-dienoyl-CoA hydro-lyase, EC 4.2.1.17
   cis-2-Methyl-5-isopropylhexa-2,5-dienoyl-CoA + H2O <=> 3-Hydroxy-2,6-dimethyl-5-methylene-heptanoyl-CoA  (cytosol)
   Genes: cii:CIMIT_03710

8. trans-2-Methyl-5-isopropylhexa-2,5-dienoyl-CoA hydro-lyase, EC 4.2.1.17
   trans-2-Methyl-5-isopropylhexa-2,5-dienoyl-CoA + H2O <=> 3-Hydroxy-2,6-dimethyl-5-methylene-heptanoyl-CoA  (cytosol)
   Genes: cii:CIMIT_03710

Genes: amyb:BKN51_26440, sphb:EP837_02941, lmoi:VV02_08280, sld:T261_0279, cii:CIMIT_03710